Gut microbiome atlas model msp_0994: Glycerophospholipid metabolism
Organism: Selenomonadaceae bacterium UBA2829 (metagenomic species pangenome msp_0994)
4 reactions.
The model file names no subsystems; reactions are grouped by the subsystem or pathway that their identifiers have in BiGG, VMH, KEGG or MetaCyc, so a group may be only a fragment of its pathway.

reaction | equation | compartment | EC | gene rule | PMID
sn-Glycerol-3-phosphate:(acceptor) 2-oxidoreductase | FAD + Glycerol-3-phosphate <-> Glycerone-phosphate + FADH2 | cytosol | 1.1.99.5 | - | -
CTP:sn-glycerol-3-phosphate cytidylyltransferase | CTP + Glycerol-3-phosphate <-> PPi + CDPglycerol | cytosol | 2.7.7.39 | - | -
CTP:phosphatidate cytidyltransferase | CTP + 1,2-diacyl-sn-glycerol 3-phosphate <-> PPi + CDP-diacylglycerol | cytosol | 2.7.7.41 | - | -
Phsophatidyl-L-serine carboxy-lyase | H+ + ps_BS -> CO2 + Phosphatidylethanolamine | cytosol | 4.1.1.65 | - | -